EMBL GEMs Phaeobacter gallaeciensis DSM 26640: Reactions with no subsystem
Organism: Phaeobacter gallaeciensis DSM 26640
18 reactions and 11 genes.

1. Alcohol dehydrogenase (propanol) (ALCD3), EC 1.1.1.202
   NAD+ + 1-Propanol ⇌ H+ + NADH + Propanal  (cytosol)
   Genes: GAL_RS03440 [WP_024096199_1]

2. 3 hydroxyacyl CoA dehydratase  3 hydroxydodecanoyl CoA (ECOAH5_2)
   (S)-3-Hydroxydodecanoyl-CoA ⇌ H2O + Trans Dodec 2 enoyl CoA  (cytosol)
   Genes: GAL_RS04885 [WP_040103918_1]

3. NAD(P)H-flavin oxidoreductase (FLDO), EC 1.5.1.39
   Reduced FMN + NADP+ → FMN + H+ + NADPH  (cytosol)
   Genes: GAL_RS02580 [WP_024096033_1]

4. Glutaredoxin reductase (GRXR), EC 1.8.4.2
   Glutaredoxin (oxidized) + 2 Reduced glutathione → Glutaredoxin (reduced) + Oxidized glutathione  (cytosol)
   Genes: grxC [WP_014881502_1]

5. SCYSSL (SCYSSL_1)
   2 Reduced glutathione + S-Sulfo-L-cysteine ⇌ L-Cysteine + Oxidized glutathione + H+ + Sulfite  (cytosol)

6. Biomass reaction (Growth)
   0.000215957 10-Formyltetrahydrofolate + 0.497466 L-Alanine + 0.000215957 S-Adenosyl-L-methionine + 0.286451 L-Arginine + 0.233442 L-Asparagine + 0.233442 L-Aspartate + 52.4155 ATP + 0.00504062 Calcium + 0.00504062 Chloride + 0.000557809 CoA + 9.68419e-05 Co2+ + 0.129292 CTP + 0.000686609 Cu2+ + 0.0886878 L-Cysteine + 0.0253397 DATP + 0.0261638 DCTP + 0.0261638 DGTP + 0.0253397 DTTP + 0.000215957 FAD + 0.00650293 Fe2+ + 0.00756142 Fe3+ + 0.254849 L-Glutamine + 0.254849 L-Glutamate + 0.59329 Glycine + 0.208303 GTP + 47.0666 H2O + 0.0917461 L-Histidine + 0.281354 L-Isoleucine + 0.189029 Potassium + 0.436303 L-Leucine + 0.332324 L-Lysine + 0.148832 L-Methionine + 0.00840103 Magnesium + 0.000215957 5,10-Methylenetetrahydrofolate + 0.000669178 Mn2+ + 9.68419e-05 Menaquinol 8 + 0.00177318 NAD+ + 0.000432883 NADP+ + 0.179414 L-Phenylalanine + 0.214074 L-Proline + 0.000215957 Pyridoxal 5'-phosphate + 0.000215957 Riboflavin + 0.208977 L-Serine + 0.004201 Sulfate + 0.000215957 5,6,7,8-Tetrahydrofolate + 0.000215957 Thiamine diphosphate + 0.245675 L-Threonine + 0.0550478 L-Tryptophan + 0.133541 L-Tyrosine + 0.0968419 Undecaprenyl-diphospho-N-acetylmuramoyl-(N-acetylglucosamine)-L-ala-D-glu-meso-2,6-diaminopimeloyl-D-ala-D-ala + 0.139553 UTP + 0.409798 L-Valine + 0.000330231 Zinc → 52.2462 ADP + 52.2462 H+ + 52.242 Phosphate + 0.749462 Diphosphate  (cytosol)

7. 3 hydroxyacyl CoA dehydrogenase  acetoacetyl CoA (HACD1_2)
   Acetoacetyl-CoA + H+ + NADH ⇌ NAD+ + S 3 Hydroxybutyryl CoA  (cytosol)
   Genes: GAL_RS01250 [WP_024095795_1]

8. 3 hydroxyacyl CoA dehydratase  3 hydroxybutanoyl CoA (ECOAH1_2)
   S 3 Hydroxybutyryl CoA ⇌ Crotonoyl-CoA + H2O  (cytosol)
   Genes: GAL_RS04885 [WP_040103918_1]

9. HOPNTAL3, EC 4.1.3.39
   4-Hydroxy-2-oxopentanoate → Acetaldehyde + Pyruvate  (cytosol)

10. IMP cyclohydrolase (ICH), EC 3.5.4.10
   5-Formamido-1-(5-phospho-D-ribosyl)imidazole-4-carboxamide → H2O + IMP  (cytosol)
   Genes: purH [WP_024098671_1]

11. 3-ketoacyl-CoA thiolase (KAT2), EC 2.3.1.9
   3-Oxohexanoyl-CoA + CoA → Acetyl-CoA + Butanoyl-CoA  (cytosol)
   Genes: GAL_RS16525 [WP_024098702_1]

12. Hydroxymethylglutaryl CoA synthase (ir) (HMGCOASi), EC 2.3.3.10
   Acetoacetyl-CoA + Acetyl-CoA + H2O → CoA + H+ + Hydroxymethylglutaryl CoA  (cytosol)

13. Phosphoglycerate kinase (PGK_1)
   3-Phospho-D-glyceroyl phosphate + ADP ⇌ 3-Phospho-D-glycerate + ATP  (cytosol)
   Genes: GAL_RS07660 [WP_024097012_1]

14. Phosphoglycerate mutase (PGM_1), EC 5.4.2.12
   3-Phospho-D-glycerate ⇌ D-Glycerate 2-phosphate  (cytosol)
   Genes: WP_081731407.1

15. Xylose isomerase (XYLI2i), EC 5.3.1.5
   D-Fructose → D-Glucose  (cytosol)
   Genes: xylA [WP_024097421_1]

16. Cystathionine g lyase (CYSTGL_1)
   H2O + L Cystathionine → 2-Oxobutanoate + L-Cysteine + Ammonium  (cytosol)
   Genes: GAL_RS08880 [WP_040104028_1]

17. Cystathionine b lyase (CYSTL_1)
   H2O + L Cystathionine → L-Homocysteine + Ammonium + Pyruvate  (cytosol)
   Genes: GAL_RS08880 [WP_040104028_1]

18. Cystathionine b synthase (CYSTS_2)
   L-Homocysteine + L-Serine → H2O + L Cystathionine  (cytosol)

Genes: GAL_RS03440, GAL_RS08880, GAL_RS04885, GAL_RS02580, grxC, GAL_RS01250, purH, GAL_RS16525, GAL_RS07660, WP_081731407.1, xylA